Selenocysteinyl-tRNA(Sec) biosynthesis in Kluyveromyces dobzhanskii CBS 2104

Class: Aminoacyl-tRNA biosynthesis. Proteins placed by automatic annotation (unreviewed entries).

Other members. Genes: KLDO_g313 (A0A0A8KZG2), KLDO_g2522 (A0A0A8L7W5)
